L-proline biosynthesis in Micropruina glycogenica

Class: Amino-acid biosynthesis. Proteins placed by automatic annotation (unreviewed entries).

Sub-pathway: L-glutamate 5-semialdehyde from L-glutamate
Step 1 of 2: glutamate 5-kinase (EC 2.7.2.11). Genes: proB (MPLG2_0628, A0A2N9JE49)
  L-glutamate + ATP = L-glutamyl 5-phosphate + ADP [RHEA:14877]
Step 2 of 2: glutamate-5-semialdehyde dehydrogenase (EC 1.2.1.41). Genes: proA (MPLG2_0637, A0A2N9JD31)
  L-glutamate 5-semialdehyde + phosphate + NADP(+) = L-glutamyl 5-phosphate + NADPH + H(+) [RHEA:19541]

Sub-pathway: L-proline from L-glutamate 5-semialdehyde
Step 1 of 1: pyrroline-5-carboxylate reductase (EC 1.5.1.2). Genes: proC (MPLG2_3678, A0A2N9JM97)
  L-proline + NAD(+) = (S)-1-pyrroline-5-carboxylate + NADH + 2 H(+) [RHEA:14105]
  L-proline + NADP(+) = (S)-1-pyrroline-5-carboxylate + NADPH + 2 H(+) [RHEA:14109]

Not placed at a step:
Other members. Genes: rocD (MPLG2_3274, A0A2N9JJS5)
